Organism: Fusarium heterosporum. Proteins placed by automatic annotation (unreviewed entries).

Sub-pathway: glutathione from L-cysteine and L-glutamate
Step 1 of 2: glutamate--cysteine ligase (EC 6.3.2.2). Genes: FHETE_11178 (A0A8H5SR23)
  L-cysteine + L-glutamate + ATP = gamma-L-glutamyl-L-cysteine + ADP + phosphate + H(+) [RHEA:13285]
Step 2 of 2: glutathione synthase (EC 6.3.2.3). Genes: FHETE_5131 (A0A8H5TGG3)
  gamma-L-glutamyl-L-cysteine + glycine + ATP = glutathione + ADP + phosphate + H(+) [RHEA:13557]

Not placed at a step:
Other members. Genes: FHETE_7520 (A0A8H5WLS7)

Pathway: glutathione biosynthesis (sulfur metabolism) in Fusarium heterosporum.
